Organism: Hyphomicrobium denitrificans 1NES1. Proteins placed by automatic annotation (unreviewed entries).

Member: thymidylate synthase (EC 2.1.1.45). Genes: thyA (HYPDE_23868, N0AZB2)
  dUMP + (6R)-5,10-methylene-5,6,7,8-tetrahydrofolate = 7,8-dihydrofolate + dTMP [RHEA:12104]

Pathway: dTTP biosynthesis (pyrimidine metabolism) in Hyphomicrobium denitrificans 1NES1.
